Zp4
Organism: Rattus norvegicus (translated from human by orthology)
Evidence: text mining, prediction, high-throughput screens or automatic expansion of pathway diagrams; not curated as such by hand
Identifier: F1LP51

Text-mined or predicted regulation:
1. Transcription factors without a cited paper, each regulates transcription of Zp4: Egr1 [PAZAR, DoRothEA confidence D]